EMBL GEMs Thermodesulfovibrio yellowstonii DSM 11347, a genome-scale metabolic model of Thermodesulfovibrio yellowstonii DSM 11347: subsystems with one or two reactions
The model file names no subsystems; reactions are grouped by the subsystem or pathway that their identifiers have in BiGG, VMH, KEGG or MetaCyc, so a group may be only a fragment of its pathway.

- (R)-3-Hydroxyoctanoyl-[acyl-carrier protein] + CoA <=> Acyl carrier protein + (R)-Hydroxyoctanoyl-CoA in the cytosol. 3 Hydroxyacyl ACPCoA Transacylase, no gene assigned.
- 3-Oxooctanoyl-CoA + H+ + NADPH <=> NADP+ + (R)-Hydroxyoctanoyl-CoA in the cytosol. 3R  3 Hydroxyacyl CoANADP oxidoreductase (EC 1.1.1.36), no gene assigned.
Subsystem: PHAs Metabolism

- Acetyl-CoA + Decanoyl CoA <=> 3-Oxododecanoyl-CoA + CoA in the cytosol. Acetyl CoA C acyltransferase  decanoyl CoA (EC 2.3.1.16), no gene assigned.
- NAD+ + Decanoyl CoA <=> Trans-Dec-2-enoyl-CoA + H+ + NADH in the cytosol. Acyl CoA dehydrogenase  decanoyl CoA (EC 1.1.1, 1.3.99.3), encoded by YP_002248410.1.
Subsystem: Lipids

- Crotonoyl-CoA + H+ + NADH => Butanoyl-CoA + NAD+ in the cytosol. Acyl-CoA dehydrogenase (butanoyl-CoA) (EC 1.3.99.2), encoded by YP_002248410.1.
- H+ + Trans-Hex-2-enoyl-CoA + NADH => Hexanoyl-CoA (n-C6:0CoA) + NAD+ in the cytosol. Acyl-CoA dehydrogenase (hexanoyl-CoA) (EC 1.3.1.44), encoded by YP_002248410.1.
Subsystem: Fatty Acid Degradation

- ATP + CoA + Propionate (n-C3:0) => AMP + Propanoyl-CoA + Diphosphate in the cytosol. Acetyl-CoA synthase (propionate) (EC 6.2.1.17), encoded by YP_002248423.1.
Subsystem: Propanoate metabolism

- Acetyl phosphate + H2O => Acetate + H+ + Phosphate in the cytosol. Acylphosphatase (2) (EC 3.6.1.7), encoded by YP_002248682.1.
Subsystem: Pyruvate Met

- DAMP + DATP <=> 2 DADP in the cytosol. Adenylate kinase (d form), encoded by YP_002249627.1.
- ATP + H+ + Sulfate => Adenosine 5'-phosphosulfate + Diphosphate in the cytosol. Sulfate adenylyltransferase (EC 2.7.7.4), encoded by YP_002249626.1.
Subsystem: Nucleotides

- 5-amino-1-(5-phospho-D-ribosyl)imidazole + 2 H+ => 4-Amino-5-hydroxymethyl-2-methylpyrimidine + Glycolaldehyde + Phosphate in the cytosol. 4 amino 5 hydroxymethyl 2 methylpyrimidine synthetase, encoded by YP_002248290.1.
Subsystem: Thiamine metabolism

- 2-Oxoglutarate + D-Alanine <=> D-Glutamate + Pyruvate in the cytosol. D-alanine transaminase (EC 2.6.1.21), no gene assigned.
Subsystem: Stickland Reaction

- H2O + NAD+ + Indole 3 acetaldehyde => 2 H+ + NADH + Indole 3 acetate in the cytosol. Aldehyde dehydrogenase (indole-3-acetaldehyde, NAD) (EC 1.2.1.3), no gene assigned.
- 2-Oxoglutarate + L-Tryptophan <=> L-Glutamate + Indolepyruvate in the cytosol. Tryptophan transaminase (EC 2.6.1.27), encoded by YP_002248764.1.
Subsystem: Tryptophan metabolism

- NAD+ + R R 2 3 Butanediol <=> H+ + NADH + R Acetoin in the cytosol. R R  butanediol dehydrogenase (EC 1.1.1.4), encoded by YP_002248341.1.
- CO2 + H2O <=> H+ + Bicarbonate in the cytosol. HCO3 equilibration reaction (EC 4.2.1.1), spontaneous (no gene).
Subsystem: Butanoate metabolism

- ATP + Deoxyguanosine => ADP + DGMP + H+ in the cytosol. Deoxyguanosine kinase (EC 2.7.1.113, 2.7.1.145, 2.7.1.74), no gene assigned.
Subsystem: Purine metabolism

- GTP + 3 H2O => Formate + 2 H+ + Diphosphate + 2 5 Diamino 6 hydroxy 4 5 phosphoribosylamino pyrimidine in the cytosol. GTP cyclohydrolase II, no gene assigned.
- H+ + H2O + 2 5 Diamino 6 hydroxy 4 5 phosphoribosylamino pyrimidine => 5-Amino-6-(5'-phosphoribosylamino)uracil + Ammonium in the cytosol. Diaminohydroxyphosphoribosylaminopyrimidine deaminase, encoded by YP_002249110.1.
Subsystem: Riboflavin metabolism

- Farnesyl diphosphate + 7 Isopentenyl diphosphate => 7 Diphosphate + All trans Decaprenyl diphosphate in the cytosol. Decaprenyl synthase (EC 2.5.1.91), encoded by YP_002248077.1.
- Isopentenyl diphosphate + All trans Decaprenyl diphosphate => Diphosphate + Undecaprenyl diphosphate in the cytosol. Undecaprenyl-diphosphate synthase, encoded by YP_002248077.1.
Subsystem: Polyprenyl Metabolism

- ATP + 9 CoA + 7 FAD + 8 H2O + 8 NAD+ + Octadecenoate (n-C18:1) => 9 Acetyl-CoA + AMP + 7 FADH2 + 8 H+ + 8 NADH + Diphosphate in the cytosol. FAO10, no gene assigned.
- ATP + 9 CoA + 8 FAD + 8 H2O + 8 NAD+ + Octadecanoate (n-C18:0) => 9 Acetyl-CoA + AMP + 8 FADH2 + 8 H+ + 8 NADH + Diphosphate in the cytosol. Fatty acid oxidation (octadecanoate), no gene assigned.
Subsystem: Fatty Acid Metabolism

- Formate + NAD+ => CO2 + NADH in the cytosol. Formate dehydrogenase (EC 1.2.1.2), encoded by (YP_002248534.1 and YP_002248981.1) or (YP_002248526.1 and YP_002248730.1 and YP_002249114.1).
Subsystem: Methane metabolism

- Alpha-D-Galactose 1-phosphate + H+ + UTP <=> Diphosphate + UDPgalactose in the cytosol. Galactose 1 phosphate uridylyltransferase (EC 2.7.7.64), encoded by YP_002249290.1.
Subsystem: Galactose metabolism

- H+ + NADPH + Succinic semialdehyde <=> Gamma-hydroxybutyrate + NADP+ in the cytosol. Gamma-hydroxybutyrate dehydrogenase (NADPH) (EC 1.1.1.-, 1.1.1.), encoded by YP_002248814.1.
- ATP + Phosphate + Pyruvate => AMP + H+ + Phosphoenolpyruvate + Diphosphate in the cytosol. Pyruvate,phosphate dikinase. (EC 2.7.9.1), encoded by YP_002248962.1.
Subsystem: Central Metabolism

- ATP + L-Glutamate + Ammonium => ADP + L-Glutamine + H+ + Phosphate in the cytosol. Glutamine synthetase (EC 6.3.1.2), encoded by YP_002249476.1.
- 2-Oxoglutarate + L-Glutamine + H+ + NADPH => 2 L-Glutamate + NADP+ in the cytosol. Glutamate synthase (NADPH) (EC 1.4.1.13), encoded by YP_002249478.1 and YP_002249479.1.
Subsystem: Glutamate metabolism

- ATP + (R)-Glycerate => 3-Phospho-D-glycerate + ADP + H+ in the cytosol. Glycerate kinase (EC 2.7.1.31), no gene assigned.
- Glyoxylate + H+ + NADH => Glycolate + NAD+ in the cytosol. Glycolate dehydrogenase (NAD) (EC 1.1.1.79), encoded by YP_002248814.1.
Subsystem: Glyoxylate Metabolism

- Glycolate + O2 => Glyoxylate + Hydrogen peroxide in the cytosol. Glycolate oxidase (EC 1.1.3.15), encoded by YP_002248510.1.
- Glyoxylate + L-Serine <=> Glycine + Hydroxypyruvate in the cytosol. Serine-glyoxilate aminotransferase (EC 2.6.1.45), no gene assigned.
Subsystem: Glyoxylate and dicarboxylate metabolism

- H2O + (R)-S-Lactoylglutathione => Reduced glutathione + H+ + D-Lactate in the cytosol. Hydroxyacylglutathione hydrolase (EC 3.1.2.6), encoded by YP_002248933.1.
- Dihydroxyacetone phosphate => Methylglyoxal + Phosphate in the cytosol. Methylglyoxal synthase (EC 4.2.3.3), spontaneous (no gene).
Subsystem: Methylglyoxal Metabolism

- (R)-S-Lactoylglutathione <=> Reduced glutathione + Methylglyoxal in the cytosol. Glyoxalase I; Ni-dependent (EC 4.4.1.5), no gene assigned.
Subsystem: Calvin cycle/Pentose phosphate pathway

- 2 H+ + NADH + Hydroxylamine => H2O + NAD+ + Ammonium in the cytosol. Hydroxylamine reductase (EC 1.7.99.1), encoded by YP_002248041.1.
Subsystem: Nitrite metabolism

- Isocitrate + NAD+ <=> 2-Oxoglutarate + CO2 + NADH in the cytosol. Isocitrate dehydrogenase (NAD) (EC 1.1.1.41), encoded by YP_002249092.1.
Subsystem: Citrate cycle (TCA cycle)

- H+ [extracellular space] + Isocitrate [extracellular space] <=> H+ [cytosol] + Isocitrate [cytosol]. Isocitrate transport inout via proton symport, no gene assigned.
Subsystem: ICIT transport

- Potassium [cytosol] + H+ [extracellular space] => H+ [cytosol] + Potassium [extracellular space]. Potassium transport out via proton antiport, encoded by YP_002248942.1.
Subsystem: Channel-type facilitator

- GTP + H+ + D-Mannose 1-phosphate => GDP-D-mannose + Diphosphate in the cytosol. Mannose 1 phosphate guanylyltransferase (EC 2.7.7.13), encoded by YP_008530230.1.
- NAD+ + D-Sorbitol => D-Fructose + H+ + NADH in the cytosol. D sorbitol dehydrogenase  D fructose producing (EC 1.1.1.15), encoded by YP_002248300.1 or YP_002248853.1.
Subsystem: Fructose and mannose metabolism

- D-Glucose 6-phosphate => 1D-myo-Inositol 1-phosphate in the cytosol. Myo Inositol 1 phosphate synthase (EC 5.5.1.4), encoded by YP_002249195.1.
Subsystem: Inositol phosphate metabolism

- CoA + NAD+ + Propanal <=> H+ + NADH + Propanoyl-CoA in the cytosol. Methylmalonate-semialdehyde dehydrogenase (propanol) (EC 1.2.1.87), no gene assigned.
Subsystem: 1 2 Propanediol Catabolism

- ATP + H2O => ADP + H+ + Phosphate in the cytosol. Nucleoside-triphosphatase (ATP) (EC 3.6.4.9), encoded by YP_002248469.1 or YP_002249549.1.
- ATP + H2O => ADP + H+ + Phosphate in the cytosol. ATP maintenance requirement (EC 3.6.1.15, 3.6.1.3, 3.6.1.5), spontaneous (no gene).
Subsystem: Biomass and maintenance functions

- 5 H+ + Nitrite + 2 Ferredoxin (reduced form 4:2) => H2O + 2 Ferredoxin (oxidized form 4:2) + Hydroxylamine in the cytosol. Nitrite Reductase (hydroxylamine forming), no gene assigned.
Subsystem: Nitrate Reduction Pathway

- Phenylacetic acid [extracellular space] <=> Phenylacetic acid [periplasm]. Phenylacetic acid transport via outer membrane porin, no gene assigned.
Subsystem: Aromatic Acid Breakdown

- ATP + Bicarbonate + Pyruvate => ADP + H+ + Oxaloacetate + Phosphate in the cytosol. Pyruvate carboxylase (EC 6.4.1.1), encoded by YP_002249529.1 or (YP_002249528.1 and YP_002249529.1).
Subsystem: TCA cycle

- H2O + P-Cresol + 2 Periplasmic cytochromes c type oxidized => 2 H+ + 4-Hydroxy-benzyl alcohol + 2 Periplasmic cytochromes c type - reduced in the periplasm. P-cresol methylhydroxylase (membrane bound, enzyme), no gene assigned.
Subsystem: Aromatic Compound degradation

- ATP + 2-(Formamido)-N1-(5-phospho-D-ribosyl)acetamidine => ADP + 5-amino-1-(5-phospho-D-ribosyl)imidazole + H+ + Phosphate in the cytosol. Phosphoribosylaminoimidazole synthetase (EC 6.3.3.1), encoded by YP_002248725.1.
Subsystem: Nucleotides and nucleic acids

- H+ [extracellular space] + D-Sorbitol [extracellular space] => H+ [cytosol] + D-Sorbitol [cytosol]. D sorbitol transport in via proton symport, no gene assigned.
Subsystem: Secondary transporters

- Pyruvate + L-Serine <=> L-Alanine + Hydroxypyruvate in the cytosol. Serine-pyruvate aminotransferase (EC 2.6.1.51), encoded by YP_002248772.1.
Subsystem: Alanine, aspartate and glutamate metabolism

- H+ + NADPH + Succinyl-CoA <=> CoA + NADP+ + Succinic semialdehyde in the cytosol. Succinyl-coA reductase (NADPH) (EC 1.2.1.76), no gene assigned.
Subsystem: Oxidoreduction of electron transfer metabolites

- Succinate [cytosol] + Fumarate [extracellular space] <=> Fumarate [cytosol] + Succinate [extracellular space]. Succinate:fumarate antiporter, no gene assigned.
Subsystem: FUM transport

- Hydrogen peroxide + Reduced thioredoxin => 2 H2O + Oxidized thioredoxin in the cytosol. Hydrogen peroxide reductase (thioredoxin) (EC 1.11.1.16), encoded by YP_002249715.1 and YP_002249716.1.
Subsystem: Cofactor and Prosthetic Group Metabolism

- L-Threonine => Acetaldehyde + Glycine in the cytosol. Threonine aldolase (EC 4.1.2.5), encoded by YP_002249188.1.
Subsystem: Glycine, serine, alanine, and threonine metabolism

- H2O + UDP-N-acetyl-D-glucosamine => N-Acetyl-D-mannosamine + H+ + UDP in the cytosol. UDP-N-acetyl-D-glucosamine 2-epimerase (Hydrolysis) (EC 5.1.3.7), encoded by YP_002248344.1.
Subsystem: Aminosugar metabolism